Porphyrin metabolism - Pseudomonas thivervalensis
KEGG pathway pthv00860
Organism: Pseudomonas thivervalensis (Prokaryotes > Bacteria > other Gammaproteobacteria > Pseudomonas)
Genes are placed on KEGG's reference pathway by orthology. The organism may not use every step.
Only part of this genome's gene assignments is listed here.
Class: Metabolism > Metabolism of cofactors and vitamins

Reactions:
Uroporphyrinogen III => Precorrin 2. 2 S-Adenosyl-L-methionine + Uroporphyrinogen III <=> 2 S-Adenosyl-L-homocysteine + Precorrin 2 (R03194, EC 2.1.1.107). Catalysed by uroporphyrin-III C-methyltransferase / precorrin-2 dehydrogenase / sirohydrochlorin ferrochelatase: cobA (CE140_01340); uroporphyrin-III C-methyltransferase: cobA (CE140_03930), cobA (CE140_10895); uroporphyrin-III C-methyltransferase: CE140_27420.
Precorrin 2 => Sirohydrochlorin. Precorrin 2 + NAD+ <=> Sirohydrochlorin + NADH + H+ (R03947, EC 1.3.1.76). Catalysed by uroporphyrin-III C-methyltransferase / precorrin-2 dehydrogenase / sirohydrochlorin ferrochelatase: cobA.
Cobalt-factor III => Cobalt-precorrin 4. S-Adenosyl-L-methionine + Cobalt-factor III + Reduced acceptor <=> S-Adenosyl-L-homocysteine + Cobalt-precorrin 4 + Acceptor (R11580, EC 2.1.1.272). Catalysed by cobalt-precorrin 5A hydrolase / cobalt-factor III methyltransferase / precorrin-3B C17-methyltransferase: cobJ (CE140_16425).
Cobalt-precorrin 4 => Cobalt-precorrin 5A. Cobalt-precorrin 4 + S-Adenosyl-L-methionine <=> Cobalt-precorrin 5A + S-Adenosyl-L-homocysteine (R05810, EC 2.1.1.271). Catalysed by precorrin-4/cobalt-precorrin-4 C11-methyltransferase: cobM (CE140_08910).
Cobalt-precorrin 5A => Cobalt-precorrin 5B. Cobalt-precorrin 5A + H2O <=> Cobalt-precorrin 5B + Acetaldehyde (R07772, EC 3.7.1.12). Catalysed by cobalt-precorrin 5A hydrolase / cobalt-factor III methyltransferase / precorrin-3B C17-methyltransferase: cobJ.
Cobalt-precorrin 8 <=> Cobyrinate (R05814, EC 5.4.99.60). Catalysed by precorrin-8X/cobalt-precorrin-8 methylmutase: CE140_16435.
Precorrin 3A => Precorrin 3B. Precorrin 3A + Oxygen + NADH + H+ <=> Precorrin 3B + NAD+ + H2O (R05217, EC 1.14.13.83). Catalysed by precorrin-3B synthase: cobG (CE140_16440).
Precorrin 3B => Precorrin 4. S-Adenosyl-L-methionine + Precorrin 3B <=> S-Adenosyl-L-homocysteine + Precorrin 4 (R05180, EC 2.1.1.131). Catalysed by cobalt-precorrin 5A hydrolase / cobalt-factor III methyltransferase / precorrin-3B C17-methyltransferase: cobJ.
Precorrin 4 => Precorrin 5. S-Adenosyl-L-methionine + Precorrin 4 <=> S-Adenosyl-L-homocysteine + Precorrin 5 (R05181, EC 2.1.1.133). Catalysed by precorrin-4/cobalt-precorrin-4 C11-methyltransferase: cobM.
Precorrin 8X <=> Hydrogenobyrinate (R05177, EC 5.4.99.61). Catalysed by precorrin-8X/cobalt-precorrin-8 methylmutase: CE140_16435.
(S)-4-Amino-5-oxopentanoate => 5-Aminolevulinate. 5-Aminolevulinate <=> (S)-4-Amino-5-oxopentanoate (R02272, EC 5.4.3.8). Catalysed by glutamate-1-semialdehyde 2,1-aminomutase: hemL (CE140_24350).
Cob(II)yrinate a,c diamide => Adenosyl cobyrinate a,c diamide. 2 ATP + 2 Cob(II)yrinate a,c diamide + [Reduced NADPH---hemoprotein reductase] <=> 2 Triphosphate + 2 Adenosyl cobyrinate a,c diamide + [Oxidized NADPH---hemoprotein reductase] (R12184, EC 2.5.1.17). Catalysed by cob(I)alamin adenosyltransferase: cobO (CE140_24880).
Dimethylbenzimidazole => N1-(5-Phospho-alpha-D-ribosyl)-5,6-dimethylbenzimidazole. Nicotinate D-ribonucleotide + Dimethylbenzimidazole <=> Nicotinate + N1-(5-Phospho-alpha-D-ribosyl)-5,6-dimethylbenzimidazole + H+ (R04148, EC 2.4.2.21). Catalysed by nicotinate-nucleotide--dimethylbenzimidazole phosphoribosyltransferase: cobT (CE140_24845).
Sirohydrochlorin => Siroheme. Siroheme + 2 H+ <=> Fe2+ + Sirohydrochlorin (R02864, EC 4.99.1.4). Catalysed by uroporphyrin-III C-methyltransferase / precorrin-2 dehydrogenase / sirohydrochlorin ferrochelatase: cobA.
Cob(I)yrinate a,c diamide => Adenosyl cobyrinate a,c diamide. Cob(I)yrinate a,c diamide + ATP <=> Adenosyl cobyrinate a,c diamide + Triphosphate (R05220, EC 2.5.1.17). Catalysed by cob(I)alamin adenosyltransferase: cobO.
Cob(I)alamin => Cobamide coenzyme. ATP + Cob(I)alamin <=> Triphosphate + Cobamide coenzyme (R01492, EC 2.5.1.17). Catalysed by cob(I)alamin adenosyltransferase: cobO.
Cobinamide => Adenosyl cobinamide. ATP + Cobinamide <=> Triphosphate + Adenosyl cobinamide (R07268, EC 2.5.1.17). Catalysed by cob(I)alamin adenosyltransferase: cobO.

Modules complete in this genome:
Cobalamin biosynthesis, cobyrinate a,c-diamide => cobalamin (M00122)
